One subsystem of 36807.3 (emmamglass/ProbioticsAndWomensHealth), a genome-scale metabolic model of Microbacterium laevaniformans: 5 reactions and 5 genes.
The model file names no subsystems; reactions are grouped by the subsystem or pathway that their identifiers have in BiGG, VMH, KEGG or MetaCyc, so a group may be only a fragment of its pathway.
The model names genes by KEGG entries, such as muh:HYN43_022425. These are probably homologs, not this organism's own genes.

1. D-Chiro-Inositol:Nad+ Oxidoreductase, EC 1.1.1.18, 1.1.1.369
   (+)-chiro-inositol + NAD <-> (2R,3R,4S,5S,6R)-2,3,4,5,6-pentahydroxycyclohexanone + NADH + H+  (cytosol)
   Genes: muh:HYN43_022425

2. 1D-myo-Inositol 1-phosphate phosphohydrolase, EC 3.1.3.25
   Inositol 1-phosphate + H2O -> Phosphate + L-Inositol  (cytosol)
   Genes: mhos:CXR34_04460

3. 1D-myo-Inositol 4-phosphate phosphohydrolase, EC 3.1.3.25
   Inositol 4-phosphate + H2O -> Phosphate + L-Inositol  (cytosol)
   Genes: mhos:CXR34_04460

4. scyllo-inositol:NADP+ oxidoreductase, EC 1.1.1.-, 1.1.1.371
   scyllo-Inositol + NADP <-> NADPH + H+ + 2-Inosose  (cytosol)
   Genes: mhos:CXR34_01465 or mhos:CXR34_16145

5. 2,4,6/3,5-Pentahydroxycyclohexanone hydro-lyase, EC 4.2.1.44
   2-Inosose -> DKDI + H2O  (cytosol)
   Genes: ttr:Tter_1521

Subsystem: Inositol phosphate metabolism